Pathway: Glyoxylate and dicarboxylate metabolism - Uncultured Sphingopyxis sp. UC10
KEGG pathway sphu00630
Organism: Uncultured Sphingopyxis sp. UC10 (Prokaryotes > Bacteria > Alphaproteobacteria > Sphingopyxis)
The steps and any description are KEGG's general ones. This genome's genes are matched to them by orthology.
Class: Metabolism > Carbohydrate metabolism

Glyoxylate cycle (module M00012, complete in this genome):
1. Acetyl-CoA + Oxaloacetate <=> Citrate. Citrate + CoA <=> Acetyl-CoA + H2O + Oxaloacetate (R00351, EC 2.3.3.1). Catalysed by citrate synthase: gltA (SPPYR_2160).
2. Citrate <=> cis-Aconitate. Citrate <=> cis-Aconitate + H2O (R01325, EC 4.2.1.3). Catalysed by aconitate hydratase: acnA (SPPYR_1231), acnA (SPPYR_3123).
3. cis-Aconitate <=> Isocitrate. Isocitrate <=> cis-Aconitate + H2O (R01900, EC 4.2.1.3). Catalysed by aconitate hydratase: acnA.
4. Isocitrate => Glyoxylate. Isocitrate <=> Succinate + Glyoxylate (R00479, EC 4.1.3.1). Catalysed by isocitrate/methylisocitrate lyase: aceA (SPPYR_2171).
5. Acetyl-CoA + Glyoxylate => (S)-Malate. (S)-Malate + CoA <=> Acetyl-CoA + H2O + Glyoxylate (R00472, EC 2.3.3.9). Catalysed by malate synthase: glcB (SPPYR_0854). Alternatively: L-Malyl-CoA <=> Acetyl-CoA + Glyoxylate (R00473). No gene is listed for this reaction. Then: L-Malyl-CoA + H2O <=> (S)-Malate + CoA (R10612, EC 3.1.2.30). Catalysed by (3S)-malyl-CoA thioesterase: mcl (SPPYR_0495).
6. (S)-Malate <=> Oxaloacetate. (S)-Malate + NAD+ <=> Oxaloacetate + NADH + H+ (R00342, EC 1.1.1.37). Catalysed by malate dehydrogenase: mdh (SPPYR_2758).

Propanoyl-CoA metabolism, propanoyl-CoA => succinyl-CoA (module M00741, complete in this genome):
1. Propanoyl-CoA => (S)-Methylmalonyl-CoA. ATP + Propanoyl-CoA + HCO3- <=> ADP + Orthophosphate + (S)-Methylmalonyl-CoA (R01859, EC 6.4.1.3). Catalysed by propionyl-CoA carboxylase alpha subunit: SPPYR_1891; propionyl-CoA carboxylase beta subunit: PCCB (SPPYR_1882).
2. (S)-Methylmalonyl-CoA => (R)-Methylmalonyl-CoA. (R)-Methylmalonyl-CoA <=> (S)-Methylmalonyl-CoA (R02765, EC 5.1.99.1). Catalysed by methylmalonyl-CoA/ethylmalonyl-CoA epimerase: SPPYR_1884.
3. (R)-Methylmalonyl-CoA <=> Succinyl-CoA (R00833, EC 5.4.99.2). Catalysed by methylmalonyl-CoA mutase: yliK (SPPYR_1885).

Ethylmalonyl pathway (module M00373, partly present):
1. Acetyl-CoA => Acetoacetyl-CoA. 2 Acetyl-CoA <=> CoA + Acetoacetyl-CoA (R00238, EC 2.3.1.16, 2.3.1.9). Catalysed by acetyl-CoA C-acetyltransferase: SPPYR_0971, SPPYR_0972, phaA (SPPYR_3582), fadA (SPPYR_1915), fadA (SPPYR_2800), SPPYR_2861, SPPYR_3177, SPPYR_1224, SPPYR_1454, thlA (SPPYR_1388), SPPYR_1403.
2. Acetoacetyl-CoA => (R)-3-Hydroxybutanoyl-CoA. (R)-3-Hydroxybutanoyl-CoA + NADP+ <=> Acetoacetyl-CoA + NADPH + H+ (R01977, EC 1.1.1.36). Catalysed by acetoacetyl-CoA reductase: phbB (SPPYR_3295).
3. (R)-3-Hydroxybutanoyl-CoA => Crotonoyl-CoA. Reaction R03027. No gene is listed for this step.
4. Crotonoyl-CoA => (2S)-Ethylmalonyl-CoA. Reaction R09291. No gene is listed for this step.
5. (2S)-Ethylmalonyl-CoA <=> (2R)-Ethylmalonyl-CoA (R09979, EC 5.1.99.1). Catalysed by methylmalonyl-CoA/ethylmalonyl-CoA epimerase: SPPYR_1884.
6. (2R)-Ethylmalonyl-CoA => (2S)-Methylsuccinyl-CoA. Reaction R09292. No gene is listed for this step.
7. (2S)-Methylsuccinyl-CoA => 2-Methylfumaryl-CoA. (2S)-Methylsuccinyl-CoA + Electron-transferring flavoprotein <=> 2-Methylfumaryl-CoA + Reduced electron-transferring flavoprotein (R09293, EC 1.3.8.12). Catalysed by (2S)-methylsuccinyl-CoA dehydrogenase: SPPYR_3581, SPPYR_1404.
8. 2-Methylfumaryl-CoA => L-erythro-3-Methylmalyl-CoA. Reaction R05076. No gene is listed for this step.
9. L-erythro-3-Methylmalyl-CoA => Propanoyl-CoA + Glyoxylate. Reaction R00934. No gene is listed for this step.
10. Glyoxylate <=> L-Malyl-CoA. Reaction R00473. No gene is listed for this step.
11. L-Malyl-CoA => (S)-Malate. Reaction R10612 (mcl), as in step 5 of module M00012.
12. From the product of step 9: Propanoyl-CoA => (S)-Methylmalonyl-CoA. Reaction R01859 (SPPYR_1891, PCCB), as in step 1 of module M00741.
13. (S)-Methylmalonyl-CoA => (R)-Methylmalonyl-CoA. Reaction R02765 (SPPYR_1884), as in step 2 of module M00741.
14. (R)-Methylmalonyl-CoA => Succinyl-CoA. Reaction R00833 (yliK), as in step 3 of module M00741.

Further reactions:
* 2-Phosphoglycolate => Glycolate. 2-Phosphoglycolate + H2O <=> Glycolate + Orthophosphate (R01334, EC 3.1.3.18). Catalysed by phosphoglycolate phosphatase: gph (SPPYR_2119).
* Hydrogen peroxide => Oxygen. 2 Hydrogen peroxide <=> Oxygen + 2 H2O (R00009, EC 1.11.1.6). Catalysed by catalase: katE (SPPYR_1292), SPPYR_3855, katA (SPPYR_0628).
* Glycine => L-Serine. 5,10-Methylenetetrahydrofolate + Glycine + H2O <=> Tetrahydrofolate + L-Serine (R00945, EC 2.1.2.1). Catalysed by glycine hydroxymethyltransferase: glyA (SPPYR_2240).
* Hydroxypyruvate => D-Glycerate. D-Glycerate + NAD+ <=> Hydroxypyruvate + NADH + H+ (R01388, EC 1.1.1.26). Catalysed by glyoxylate reductase: gyaR (SPPYR_1384).
* Glycine => Ammonia. Glycine + Tetrahydrofolate + NAD+ <=> 5,10-Methylenetetrahydrofolate + Ammonia + CO2 + NADH + H+ (R01221, EC 1.4.1.27). Catalysed by glycine cleavage system P protein (glycine dehydrogenase) subunit 1: gcvPA (SPPYR_0925); glycine cleavage system P protein (glycine dehydrogenase) subunit 2: gcvPB (SPPYR_0926); dihydrolipoyl dehydrogenase: lpd (SPPYR_1907), lpd (SPPYR_2751); glycine cleavage system T protein (aminomethyltransferase): gcvT (SPPYR_0922); glycine cleavage system H protein: gcvH (SPPYR_0923).
* Glycolate <=> Glyoxylate. Glycolate + NAD+ <=> Glyoxylate + NADH + H+ (R00717, EC 1.1.1.26). Catalysed by glyoxylate reductase: gyaR.
* L-Glutamate => L-Glutamine. ATP + L-Glutamate + Ammonia <=> ADP + Orthophosphate + L-Glutamine (R00253, EC 6.3.1.2). Catalysed by glutamine synthetase: glnA (SPPYR_0184), SPPYR_1777, SPPYR_1779.
* Hydroxypyruvate <=> 2-Hydroxy-3-oxopropanoate (R01394, EC 5.3.1.22). Catalysed by hydroxypyruvate isomerase: SPPYR_0173.
* Acetate => Acetyl-CoA. ATP + Acetate + CoA <=> AMP + Diphosphate + Acetyl-CoA (R00235, EC 6.2.1.1). Catalysed by acetyl-CoA synthetase: acs (SPPYR_2863).
* 4-Hydroxy-2-oxoglutarate <=> Pyruvate + Glyoxylate (R00470, EC 4.1.3.42). Catalysed by 2-dehydro-3-deoxyphosphogluconate aldolase / (4S)-4-hydroxy-2-oxoglutarate aldolase: eda (SPPYR_0364).
* N-Formylderivatives => Formate. N-Formyl-L-glutamate + H2O <=> Formate + L-Glutamate (R00525, EC 3.5.1.68). Catalysed by N-formylglutamate deformylase: SPPYR_0407.
* N-Formylderivatives => Formate. 10-Formyltetrahydrofolate + H2O <=> Formate + Tetrahydrofolate (R00944, EC 3.5.1.10). Catalysed by formyltetrahydrofolate deformylase: purU (SPPYR_3042).
* N-Formylderivatives => Formate. L-Formylkynurenine + H2O <=> Formate + L-Kynurenine (R01959, EC 3.5.1.9). Catalysed by arylformamidase: kynB (SPPYR_2258).

Modules complete in this genome:
* Glyoxylate cycle (M00012)
* Propanoyl-CoA metabolism, propanoyl-CoA => succinyl-CoA (M00741)
* Glycine cleavage system (M00621)
